Glycerophospholipid metabolism in Bradyrhizobium macuxiense

Class: Membrane lipid metabolism. Proteins placed by automatic annotation (unreviewed entries).

Member: glycerol-3-phosphate dehydrogenase [NAD(P)(+)] (EC 1.1.1.94); glycerol-3-phosphate dehydrogenase (NAD(+)) (EC 1.1.1.8). Genes: gpsA (AS156_23010, A0A109JBJ5), gpsA (FBZ93_10479, A0A560LZD6)
  sn-glycerol 3-phosphate + NAD(+) = dihydroxyacetone phosphate + NADH + H(+) [RHEA:11092]
  sn-glycerol 3-phosphate + NADP(+) = dihydroxyacetone phosphate + NADPH + H(+) [RHEA:11096]
